D-ribose degradation in Nocardia panacis

Class: Carbohydrate metabolism. Proteins placed by automatic annotation (unreviewed entries).

Sub-pathway: D-ribose 5-phosphate from beta-D-ribopyranose
Step 2 of 2: ribokinase (EC 2.7.1.15). Genes: rbsK (D5S18_26590, A0A3A4JWI3)
  D-ribose + ATP = D-ribose 5-phosphate + ADP + H(+) [RHEA:13697]
